Aromatic Compounds Degradation, B Ketoadipate pathway in Mycobacterium gilvum Spyr1
Subsystem of EMBL GEMs Mycobacterium gilvum Spyr1, a genome-scale metabolic model of Mycobacterium gilvum Spyr1. It holds 12 reactions and 16 genes.
The model file names no subsystems; reactions are grouped by the subsystem or pathway that their identifiers have in BiGG, VMH, KEGG or MetaCyc, so a group may be only a fragment of its pathway.

1. Benzoate 1,2-dioxygenase (BZ12DOX), EC 1.14.12.10
   H+ + NADH + O2 + Benzoate -> NAD+ + Cis-1,2-Dihydroxycyclohexa-3,5-diene-1-carboxylate  (cytosol)
   Genes: (WP_011892252.1 and WP_013472948.1) or (WP_011892252.1 and WP_013472947.1 and WP_013472948.1)

2. 1,2-dihydrodihydroxybenzoate dehydrogenase (BZDIOLDH), EC 1.3.1.25
   NAD+ + Cis-1,2-Dihydroxycyclohexa-3,5-diene-1-carboxylate -> CO2 + NADH + Catechol  (cytosol)
   Genes: WP_011892723.1

3. Catechol 1,2-dioxygenase; (CATDOX), EC 1.13.11.1
   O2 + Catechol -> 2 H+ + Cis,cis-Muconate  (cytosol)
   Genes: WP_011892256.1

4. Muconate cycloisomerase (MUCCYCI), EC 5.5.1.1
   H+ + Cis,cis-Muconate <-> Mucolactone  (cytosol)
   Genes: WP_013472945.1

5. Mucolactone isomerase (MUCLI), EC 5.3.3.4
   Mucolactone <-> 5-Oxo-4,5-dihydrofuran-2-acetate  (cytosol)
   Genes: WP_011892257.1

6. 3-oxoadipate enol-lactone hydrolase (OXOAEL), EC 3.1.1.24
   H2O + 5-Oxo-4,5-dihydrofuran-2-acetate -> H+ + 3-Oxoadipate  (cytosol)
   Genes: WP_011892246.1

7. 3-oxoadipate CoA-transferase (3OADPCOAT), EC 2.8.3.6
   Succinyl-CoA + 3-Oxoadipate -> 3-Oxoadipyl-CoA + Succinate  (cytosol)
   Genes: WP_011559104.1 and WP_011559105.1

8. Dehydroshikimate dehydratase (DHSKDH), EC 4.2.1.118
   3-Dehydroshikimate -> H2O + 3,4-Dihydroxybenzoate  (cytosol)

9. Protocatechuate 3 4 dioxygenase (PCADYOX), EC 1.13.11.3
   O2 + 3,4-Dihydroxybenzoate -> 2 H+ + Cis,cis-Butadiene-1,2,4-tricarboxylate  (cytosol)
   Genes: WP_011855201.1 and WP_013470387.1

10. MUCCY kt (MUCCY_kt), EC 5.5.1.2
   H+ + Cis,cis-Butadiene-1,2,4-tricarboxylate -> 4-Carboxymuconolactone  (cytosol)
   Genes: WP_013470388.1

11. 4CMLCL kt (4CMLCL_kt), EC 4.1.1.44
   H+ + 4-Carboxymuconolactone -> CO2 + 5-Oxo-4,5-dihydrofuran-2-acetate  (cytosol)
   Genes: WP_013470389.1

12. Vanillateoxygen oxidoreductase  demethylating (VNTDM), EC 1.14.13.82
   H+ + NADH + O2 + Vanillate -> Formaldehyde + H2O + NAD+ + 3,4-Dihydroxybenzoate  (cytosol)
   Genes: WP_011892734.1 and WP_011894286.1

Genes: WP_011559104.1, WP_011559105.1, WP_013470389.1, WP_011892252.1, WP_013472948.1, WP_013472947.1, WP_011892723.1, WP_011892256.1, WP_013472945.1, WP_013470388.1, WP_011892257.1, WP_011892246.1, WP_011855201.1, WP_013470387.1, WP_011892734.1, WP_011894286.1